Trehalose biosynthesis in Mycobacterium scrofulaceum

Class: Glycan biosynthesis. Proteins placed by automatic annotation (unreviewed entries).

Member: trehalose-phosphatase (EC 3.1.3.12). Genes: BST44_16255 (A0A1X0KEZ4)
  alpha,alpha-trehalose 6-phosphate + H2O = alpha,alpha-trehalose + phosphate [RHEA:23420]
Other members. Genes: BST44_16945 (A0A1X0KCS5)
